Galactose metabolism in Candidatus Electrothrix aarhusensis

Class: Carbohydrate metabolism. Proteins placed by automatic annotation (unreviewed entries).

Member: UDP-glucose 4-epimerase (EC 5.1.3.2). Genes: H206_02083 (A0A3S3RPK6)
  UDP-alpha-D-glucose = UDP-alpha-D-galactose [RHEA:22168]
